One subsystem of EMBL GEMs Snodgrassella alvi wkB2, a genome-scale metabolic model of Snodgrassella alvi wkB2: 124 reactions and 19 genes.
The model file names no subsystems; reactions are grouped by the subsystem or pathway that their identifiers have in BiGG, VMH, KEGG or MetaCyc, so a group may be only a fragment of its pathway.

1. Acyl-(acyl carrier protein):phosphate acyltransferase (C12:0)
   Dodecanoyl-ACP (n-C12:0ACP) + H+ + Phosphate -> Acyl carrier protein + Dodecanoly-phosphate (n-C12:0)  (cytosol)
   Genes: plsX [WP_038649732_1] or (acpP [WP_025331393_1] and plsX [WP_038649732_1])

2. Acyl-phosphate:glycerol-3-phosphate acyltransferase (C12:0)
   Dodecanoly-phosphate (n-C12:0) + Glycerol 3-phosphate -> 1-dodecanoyl-sn-glycerol 3-phosphate + H+ + Phosphate  (cytosol)
   Genes: plsY [WP_025331203_1]

3. 1-tetradecanoyl-sn-glycerol 3-phosphate O-acyltransferase (n-C12:0), EC 2.3.1.51
   1-dodecanoyl-sn-glycerol 3-phosphate + Dodecanoyl-ACP (n-C12:0ACP) -> Acyl carrier protein + 1,2-didodecanoyl-sn-glycerol 3-phosphate  (cytosol)
   Genes: WP_080690426.1

4. CDP-diacylglycerol synthetase (n-C12:0), EC 2.7.7.41
   CTP + H+ + 1,2-didodecanoyl-sn-glycerol 3-phosphate -> CDP-1,2-didodecanoylglycerol + Diphosphate  (cytosol)
   Genes: SALWKB2_RS00215 [WP_025329699_1] or SALWKB2_RS01515 [WP_025329927_1]

5. Phosphatidylglycerol synthase (n-C12:0), EC 2.7.8.5
   CDP-1,2-didodecanoylglycerol + Glycerol 3-phosphate -> CMP + H+ + Phosphatidylglycerophosphate (didodecanoyl, n-C12:0)  (cytosol)
   Genes: pgsA [WP_025331015_1]

6. Phosphatidylglycerol phosphate phosphatase (n-C14:0), EC 3.1.3.27
   H2O + Phosphatidylglycerophosphate (didodecanoyl, n-C12:0) -> Phosphatidylglycerol (didodecanoyl, n-C12:0) + Phosphate  (cytosol)
   Genes: WP_080690421.1

7. Phosphatidylserine syntase (n-C12:0), EC 2.7.8.8
   CDP-1,2-didodecanoylglycerol + L-Serine -> CMP + H+ + Phosphatidylserine (didodecanoyl, n-C12:0)  (cytosol)
   Genes: pssA [WP_051506468_1]

8. Phosphatidylserine decarboxylase (n-C12:0), EC 4.1.1.65
   H+ + Phosphatidylserine (didodecanoyl, n-C12:0) -> CO2 + Phosphatidylethanolamine (didodecanoyl, n-C12:0)  (cytosol)
   Genes: SALWKB2_RS08515 [WP_025331253_1]

9. Acyl-(acyl carrier protein):phosphate acyltransferase (C14:0)
   H+ + Myristoyl-ACP (n-C14:0ACP) + Phosphate -> Acyl carrier protein + Tetradecanoyl-phosphate (n-C14:0)  (cytosol)
   Genes: plsX [WP_038649732_1] or (acpP [WP_025331393_1] and plsX [WP_038649732_1])

10. Acyl-phosphate:glycerol-3-phosphate acyltransferase (C14:0)
   Glycerol 3-phosphate + Tetradecanoyl-phosphate (n-C14:0) -> 1-tetradecanoyl-sn-glycerol 3-phosphate + H+ + Phosphate  (cytosol)
   Genes: plsY [WP_025331203_1]

11. 1-tetradecanoyl-sn-glycerol 3-phosphate O-acyltransferase (n-C14:0), EC 2.3.1.51
   1-tetradecanoyl-sn-glycerol 3-phosphate + Myristoyl-ACP (n-C14:0ACP) -> Acyl carrier protein + 1,2-ditetradecanoyl-sn-glycerol 3-phosphate  (cytosol)
   Genes: WP_080690426.1

12. CDP-diacylglycerol synthetase (n-C14:0), EC 2.7.7.41
   CTP + H+ + 1,2-ditetradecanoyl-sn-glycerol 3-phosphate -> CDP-1,2-ditetradecanoylglycerol + Diphosphate  (cytosol)
   Genes: SALWKB2_RS01515 [WP_025329927_1]

13. Phosphatidylglycerol synthase (n-C14:0)
   CDP-1,2-ditetradecanoylglycerol + Glycerol 3-phosphate -> CMP + H+ + Phosphatidylglycerophosphate (ditetradecanoyl, n-C14:0)  (cytosol)
   Genes: pgsA [WP_025331015_1]

14. Phosphatidylserine syntase (n-C14:0)
   CDP-1,2-ditetradecanoylglycerol + L-Serine -> CMP + H+ + Phosphatidylserine (ditetradecanoyl, n-C14:0)  (cytosol)
   Genes: pssA [WP_051506468_1]

15. Phosphatidylserine decarboxylase (n-C14:0)
   H+ + Phosphatidylserine (ditetradecanoyl, n-C14:0) -> CO2 + Phosphatidylethanolamine (ditetradecanoyl, n-C14:0)  (cytosol)
   Genes: SALWKB2_RS08515 [WP_025331253_1]

16. Acyl-(acyl carrier protein):phosphate acyltransferase (C14:1)
   H+ + Phosphate + Cis-tetradec-7-enoyl-[acyl-carrier protein] (n-C14:1) -> Acyl carrier protein + Tetradecanoyl-phosphate (n-C14:1)  (cytosol)
   Genes: plsX [WP_038649732_1] or (acpP [WP_025331393_1] and plsX [WP_038649732_1])

17. Acyl-phosphate:glycerol-3-phosphate acyltransferase (C14:1)
   Glycerol 3-phosphate + Tetradecanoyl-phosphate (n-C14:1) -> 1-tetradec-7-enoyl-sn-glycerol 3-phosphate + H+ + Phosphate  (cytosol)
   Genes: plsY [WP_025331203_1]

18. 1-tetradec-7-enoyl-sn-glycerol 3-phosphate O-acyltransferase (n-C14:1), EC 2.3.1.51
   1-tetradec-7-enoyl-sn-glycerol 3-phosphate + Cis-tetradec-7-enoyl-[acyl-carrier protein] (n-C14:1) -> Acyl carrier protein + 1,2-ditetradec-7-enoyl-sn-glycerol 3-phosphate  (cytosol)
   Genes: WP_080690426.1

19. CDP-diacylglycerol synthetase (n-C14:1), EC 2.7.7.41
   CTP + H+ + 1,2-ditetradec-7-enoyl-sn-glycerol 3-phosphate -> CDP-1,2-ditetradec-7-enoylglycerol + Diphosphate  (cytosol)
   Genes: SALWKB2_RS01515 [WP_025329927_1]

20. Phosphatidylglycerol synthase (n-C14:1)
   CDP-1,2-ditetradec-7-enoylglycerol + Glycerol 3-phosphate -> CMP + H+ + Phosphatidylglycerophosphate (ditetradec-7-enoyl, n-C14:1)  (cytosol)
   Genes: pgsA [WP_025331015_1]

21. Phosphatidylglycerol phosphate phosphatase (n-C14:1)
   H2O + Phosphatidylglycerophosphate (ditetradec-7-enoyl, n-C14:1) -> Phosphatidylglycerol (ditetradec-7-enoyl, n-C14:1) + Phosphate  (cytosol)

22. Acyl-(acyl carrier protein):phosphate acyltransferase (C16:0)
   H+ + Palmitoyl-ACP (n-C16:0ACP) + Phosphate -> Acyl carrier protein + Hexadecanoyl-phosphate (n-C16:0)  (cytosol)
   Genes: plsX [WP_038649732_1] or (acpP [WP_025331393_1] and plsX [WP_038649732_1])

23. Acyl-phosphate:glycerol-3-phosphate acyltransferase (C16:0)
   Glycerol 3-phosphate + Hexadecanoyl-phosphate (n-C16:0) -> 1-hexadecanoyl-sn-glycerol 3-phosphate + H+ + Phosphate  (cytosol)
   Genes: plsY [WP_025331203_1]

24. 1-hexadecanoyl-sn-glycerol 3-phosphate O-acyltransferase (n-C16:0), EC 2.3.1.51
   1-hexadecanoyl-sn-glycerol 3-phosphate + Palmitoyl-ACP (n-C16:0ACP) -> Acyl carrier protein + 1,2-dihexadecanoyl-sn-glycerol 3-phosphate  (cytosol)
   Genes: SALWKB2_RS03785 [WP_025330354_1] or SALWKB2_RS05015 [WP_025330588_1] or WP_080690426.1

25. CDP-diacylglycerol synthetase (n-C16:0), EC 2.7.7.41
   CTP + H+ + 1,2-dihexadecanoyl-sn-glycerol 3-phosphate -> CDP-1,2-dihexadecanoylglycerol + Diphosphate  (cytosol)
   Genes: SALWKB2_RS00215 [WP_025329699_1] or SALWKB2_RS01515 [WP_025329927_1]

26. CDPPT160
   CDP-1,2-dihexadecanoylglycerol + Myo-Inositol -> CMP + H+ + Phosphatidyl 1D myo inositol  (cytosol)

27. Phosphatidylglycerol synthase (n-C16:0), EC 2.7.8.5
   CDP-1,2-dihexadecanoylglycerol + Glycerol 3-phosphate -> CMP + H+ + Phosphatidylglycerophosphate (dihexadecanoyl, n-C16:0)  (cytosol)
   Genes: pgsA [WP_025331015_1]

28. Phosphatidylglycerol phosphate phosphatase (n-C16:0), EC 3.1.3.27
   H2O + Phosphatidylglycerophosphate (dihexadecanoyl, n-C16:0) -> Phosphatidylglycerol (dihexadecanoyl, n-C16:0) + Phosphate  (cytosol)
   Genes: WP_080690421.1

29. Phosphatidylserine syntase (n-C16:0), EC 2.7.8.8
   CDP-1,2-dihexadecanoylglycerol + L-Serine -> CMP + H+ + Phosphatidylserine (dihexadecanoyl, n-C16:0)  (cytosol)
   Genes: pssA [WP_051506468_1]

30. Phosphatidylserine decarboxylase (n-C16:0), EC 4.1.1.65
   H+ + Phosphatidylserine (dihexadecanoyl, n-C16:0) -> CO2 + Phosphatidylethanolamine (dihexadecanoyl, n-C16:0)  (cytosol)
   Genes: SALWKB2_RS08515 [WP_025331253_1]

31. Acyl-(acyl carrier protein):phosphate acyltransferase (C16:1)
   H+ + Cis-hexadec-9-enoyl-[acyl-carrier protein] (n-C16:1) + Phosphate -> Acyl carrier protein + Hexadecanoyl-phosphate (n-C16:1)  (cytosol)
   Genes: plsX [WP_038649732_1] or (acpP [WP_025331393_1] and plsX [WP_038649732_1])

32. Acyl-phosphate:glycerol-3-phosphate acyltransferase (C16:1)
   Glycerol 3-phosphate + Hexadecanoyl-phosphate (n-C16:1) -> 1-hexadec-9-enoyl-sn-glycerol 3-phosphate + H+ + Phosphate  (cytosol)
   Genes: plsY [WP_025331203_1]

33. 1-hexadec-7-enoyl-sn-glycerol 3-phosphate O-acyltransferase (n-C16:1), EC 2.3.1.51
   1-hexadec-9-enoyl-sn-glycerol 3-phosphate + Cis-hexadec-9-enoyl-[acyl-carrier protein] (n-C16:1) -> Acyl carrier protein + 1,2-dihexadec-9-enoyl-sn-glycerol 3-phosphate  (cytosol)
   Genes: WP_080690426.1

34. CDP-diacylglycerol synthetase (n-C16:1), EC 2.7.7.41
   CTP + H+ + 1,2-dihexadec-9-enoyl-sn-glycerol 3-phosphate -> CDP-1,2-dihexadec-9-enoylglycerol + Diphosphate  (cytosol)
   Genes: SALWKB2_RS00215 [WP_025329699_1] or SALWKB2_RS01515 [WP_025329927_1]

35. Phosphatidylglycerol synthase (n-C16:1), EC 2.7.8.5
   CDP-1,2-dihexadec-9-enoylglycerol + Glycerol 3-phosphate -> CMP + H+ + Phosphatidylglycerophosphate (dihexadec-9-enoyl, n-C16:1)  (cytosol)
   Genes: pgsA [WP_025331015_1]

36. Phosphatidylglycerol phosphate phosphatase (n-C16:1), EC 3.1.3.27
   H2O + Phosphatidylglycerophosphate (dihexadec-9-enoyl, n-C16:1) -> Phosphatidylglycerol (dihexadec-9-enoyl, n-C16:1) + Phosphate  (cytosol)
   Genes: WP_080690421.1

37. Phosphatidylserine syntase (n-C16:1), EC 2.7.8.8
   CDP-1,2-dihexadec-9-enoylglycerol + L-Serine -> CMP + H+ + Phosphatidylserine (dihexadec-9-enoyl, n-C16:1)  (cytosol)
   Genes: pssA [WP_051506468_1]

38. Phosphatidylserine decarboxylase (n-C16:1), EC 4.1.1.65
   H+ + Phosphatidylserine (dihexadec-9-enoyl, n-C16:1) -> CO2 + Phosphatidylethanolamine (dihexadec-9enoyl, n-C16:1)  (cytosol)
   Genes: SALWKB2_RS08515 [WP_025331253_1]

39. Acyl-(acyl carrier protein):phosphate acyltransferase (C18:0)
   H+ + Octadecanoyl-ACP (n-C18:0ACP) + Phosphate -> Acyl carrier protein + Octadecanoyl-phosphate (n-C18:0)  (cytosol)
   Genes: plsX [WP_038649732_1] or (acpP [WP_025331393_1] and plsX [WP_038649732_1])

40. Acyl-phosphate:glycerol-3-phosphate acyltransferase (C18:0)
   Glycerol 3-phosphate + Octadecanoyl-phosphate (n-C18:0) -> 1-octadecanoyl-sn-glycerol 3-phosphate + H+ + Phosphate  (cytosol)
   Genes: plsY [WP_025331203_1]

41. 1-octadecanoyl-sn-glycerol 3-phosphate O-acyltransferase (n-C18:0), EC 2.3.1.51
   1-octadecanoyl-sn-glycerol 3-phosphate + Octadecanoyl-ACP (n-C18:0ACP) -> Acyl carrier protein + 1,2-dioctadecanoyl-sn-glycerol 3-phosphate  (cytosol)
   Genes: WP_080690426.1

42. CDP-diacylglycerol synthetase (n-C18:0), EC 2.7.7.41
   CTP + H+ + 1,2-dioctadecanoyl-sn-glycerol 3-phosphate -> CDP-1,2-dioctadecanoylglycerol + Diphosphate  (cytosol)
   Genes: SALWKB2_RS00215 [WP_025329699_1] or SALWKB2_RS01515 [WP_025329927_1]

43. Phosphatidylglycerol synthase (n-C18:0), EC 2.7.8.5
   CDP-1,2-dioctadecanoylglycerol + Glycerol 3-phosphate -> CMP + H+ + Phosphatidylglycerophosphate (dioctadecanoyl, n-C18:0)  (cytosol)
   Genes: pgsA [WP_025331015_1]

44. Phosphatidylglycerol phosphate phosphatase (n-C18:0), EC 3.1.3.27
   H2O + Phosphatidylglycerophosphate (dioctadecanoyl, n-C18:0) -> Phosphatidylglycerol (dioctadecanoyl, n-C18:0) + Phosphate  (cytosol)
   Genes: WP_080690421.1

45. Phosphatidylserine syntase (n-C18:0), EC 2.7.8.8
   CDP-1,2-dioctadecanoylglycerol + L-Serine -> CMP + H+ + Phosphatidylserine (dioctadecanoyl, n-C18:0)  (cytosol)
   Genes: pssA [WP_051506468_1]

46. Phosphatidylserine decarboxylase (n-C18:0), EC 4.1.1.65
   H+ + Phosphatidylserine (dioctadecanoyl, n-C18:0) -> CO2 + Phosphatidylethanolamine (dioctadecanoyl, n-C18:0)  (cytosol)
   Genes: SALWKB2_RS08515 [WP_025331253_1]

47. Acyl-(acyl carrier protein):phosphate acyltransferase (C18:1)
   H+ + Cis-octadec-11-enoyl-[acyl-carrier protein] (n-C18:1) + Phosphate -> Acyl carrier protein + Octadecanoyl-phosphate (n-C18:1)  (cytosol)
   Genes: plsX [WP_038649732_1] or (acpP [WP_025331393_1] and plsX [WP_038649732_1])

48. Acyl-phosphate:glycerol-3-phosphate acyltransferase (C18:1)
   Glycerol 3-phosphate + Octadecanoyl-phosphate (n-C18:1) -> 1-octadec-11-enoyl-sn-glycerol 3-phosphate + H+ + Phosphate  (cytosol)
   Genes: plsY [WP_025331203_1]

49. 1-octadec-7-enoyl-sn-glycerol 3-phosphate O-acyltransferase (n-C18:1), EC 2.3.1.51
   1-octadec-11-enoyl-sn-glycerol 3-phosphate + Cis-octadec-11-enoyl-[acyl-carrier protein] (n-C18:1) -> Acyl carrier protein + 1,2-dioctadec-11-enoyl-sn-glycerol 3-phosphate  (cytosol)
   Genes: WP_080690426.1

50. CDP-diacylglycerol synthetase (n-C18:1), EC 2.7.7.41
   CTP + H+ + 1,2-dioctadec-11-enoyl-sn-glycerol 3-phosphate -> CDP-1,2-dioctadec-11-enoylglycerol + Diphosphate  (cytosol)
   Genes: SALWKB2_RS00215 [WP_025329699_1] or SALWKB2_RS01515 [WP_025329927_1]

51. Phosphatidylglycerol synthase (n-C18:1), EC 2.7.8.5
   CDP-1,2-dioctadec-11-enoylglycerol + Glycerol 3-phosphate -> CMP + H+ + Phosphatidylglycerophosphate (dioctadec-11-enoyl, n-C18:1)  (cytosol)
   Genes: pgsA [WP_025331015_1]

52. Phosphatidylglycerol phosphate phosphatase (n-C18:1), EC 3.1.3.27
   H2O + Phosphatidylglycerophosphate (dioctadec-11-enoyl, n-C18:1) -> Phosphatidylglycerol (dioctadec-11-enoyl, n-C18:1) + Phosphate  (cytosol)
   Genes: WP_080690421.1

53. Phosphatidylserine syntase (n-C18:1), EC 2.7.8.8
   CDP-1,2-dioctadec-11-enoylglycerol + L-Serine -> CMP + H+ + Phosphatidylserine (dioctadec-11-enoyl, n-C18:1)  (cytosol)
   Genes: pssA [WP_051506468_1]

54. Phosphatidylserine decarboxylase (n-C18:1), EC 4.1.1.65
   H+ + Phosphatidylserine (dioctadec-11-enoyl, n-C18:1) -> CO2 + Phosphatidylethanolamine (dioctadec-11-enoyl, n-C18:1)  (cytosol)
   Genes: SALWKB2_RS08515 [WP_025331253_1]

55. Diacylglycerol kinase (n-C12:0)
   1,2-Diacyl-sn-glycerol (didodecanoyl, n-C12:0) + ATP -> ADP + H+ + 1,2-didodecanoyl-sn-glycerol 3-phosphate  (cytosol)
   Genes: SALWKB2_RS07035 [WP_025330969_1]

56. Diacylglycerol kinase (n-C14:0)
   1,2-Diacyl-sn-glycerol (ditetradecanoyl, n-C14:0) + ATP -> ADP + H+ + 1,2-ditetradecanoyl-sn-glycerol 3-phosphate  (cytosol)
   Genes: SALWKB2_RS07035 [WP_025330969_1]

57. Diacylglycerol kinase (n-C14:1)
   1,2-Diacyl-sn-glycerol (ditetradec-7-enoyl, n-C14:1) + ATP -> ADP + H+ + 1,2-ditetradec-7-enoyl-sn-glycerol 3-phosphate  (cytosol)
   Genes: SALWKB2_RS07035 [WP_025330969_1]

58. Diacylglycerol kinase (n-C16:0), EC 2.7.1.107
   1,2-Diacyl-sn-glycerol (dihexadecanoyl, n-C16:0) + ATP -> ADP + H+ + 1,2-dihexadecanoyl-sn-glycerol 3-phosphate  (cytosol)
   Genes: SALWKB2_RS07035 [WP_025330969_1]

59. Diacylglycerol kinase (n-C16:1)
   1,2-Diacyl-sn-glycerol (dihexadec-9-enoyl, n-C16:1) + ATP -> ADP + H+ + 1,2-dihexadec-9-enoyl-sn-glycerol 3-phosphate  (cytosol)
   Genes: SALWKB2_RS07035 [WP_025330969_1]

60. Diacylglycerol kinase (n-C18:0)
   1,2-Diacyl-sn-glycerol (dioctadecanoyl, n-C18:0) + ATP -> ADP + H+ + 1,2-dioctadecanoyl-sn-glycerol 3-phosphate  (cytosol)
   Genes: SALWKB2_RS07035 [WP_025330969_1]

61. Diacylglycerol kinase (n-C18:1)
   1,2-Diacyl-sn-glycerol (dioctadec-11-enoyl, n-C18:1) + ATP -> ADP + H+ + 1,2-dioctadec-11-enoyl-sn-glycerol 3-phosphate  (cytosol)
   Genes: SALWKB2_RS07035 [WP_025330969_1]

62. Lysophospholipase L2 (2-acylglycerophosphotidate, n-C12:0), EC 3.1.1.5
   2-dodecanoyl-sn-glycerol 3-phosphate + H2O -> Dodecanoate (n-C12:0) + Glycerol 3-phosphate + 2 H+  (cytosol)

63. 2-acyl-glycerophospho-ethanolamine acyltransferase (n-C12:0)
   2-Acyl-sn-glycero-3-phosphoethanolamine (n-C12:0) + ATP + Dodecanoate (n-C12:0) -> AMP + Phosphatidylethanolamine (didodecanoyl, n-C12:0) + Diphosphate  (cytosol)
   Genes: SALWKB2_RS01510 [WP_025329926_1] or WP_025330634.1

64. Glycerol-3-phosphate acyltransferase (C12:0), EC 2.3.1.15
   Dodecanoyl-ACP (n-C12:0ACP) + Glycerol 3-phosphate -> 1-dodecanoyl-sn-glycerol 3-phosphate + Acyl carrier protein  (cytosol)
   Genes: plsX [WP_038649732_1]

65. Glycerol-3-phosphate acyltransferase (C14:0), EC 2.3.1.15
   Glycerol 3-phosphate + Myristoyl-ACP (n-C14:0ACP) -> 1-tetradecanoyl-sn-glycerol 3-phosphate + Acyl carrier protein  (cytosol)
   Genes: plsX [WP_038649732_1]

66. Glycerol-3-phosphate acyltransferase (C16:0), EC 2.3.1.15
   Glycerol 3-phosphate + Palmitoyl-ACP (n-C16:0ACP) -> 1-hexadecanoyl-sn-glycerol 3-phosphate + Acyl carrier protein  (cytosol)
   Genes: plsX [WP_038649732_1]

67. Glycerol-3-phosphate acyltransferase (C16:1), EC 2.3.1.15
   Glycerol 3-phosphate + Cis-hexadec-9-enoyl-[acyl-carrier protein] (n-C16:1) -> 1-hexadec-9-enoyl-sn-glycerol 3-phosphate + Acyl carrier protein  (cytosol)
   Genes: plsX [WP_038649732_1]

68. Glycerol-3-phosphate acyltransferase (C18:0), EC 2.3.1.15
   Glycerol 3-phosphate + Octadecanoyl-ACP (n-C18:0ACP) -> 1-octadecanoyl-sn-glycerol 3-phosphate + Acyl carrier protein  (cytosol)
   Genes: plsX [WP_038649732_1]

69. Glycerol-3-phosphate acyltransferase (C18:1), EC 2.3.1.15
   Glycerol 3-phosphate + Cis-octadec-11-enoyl-[acyl-carrier protein] (n-C18:1) -> 1-octadec-11-enoyl-sn-glycerol 3-phosphate + Acyl carrier protein  (cytosol)
   Genes: plsX [WP_038649732_1]

70. Glycerol-3-phosphate dehydrogenase (NAD), EC 1.1.1.94
   Glycerol 3-phosphate + Nicotinamide adenine dinucleotide <-> Dihydroxyacetone phosphate + H+ + Nicotinamide adenine dinucleotide - reduced  (cytosol)
   Genes: SALWKB2_RS09240 [WP_025331391_1]

71. Glycerol-3-phosphate dehydrogenase (NADP), EC 1.1.1.94
   Dihydroxyacetone phosphate + H+ + Nicotinamide adenine dinucleotide phosphate - reduced -> Glycerol 3-phosphate + Nicotinamide adenine dinucleotide phosphate  (cytosol)
   Genes: SALWKB2_RS09240 [WP_025331391_1]

72. Lysophospholipase L2 (2-acylglycerophosphotidate, n-C14:0), EC 3.1.1.5
   2-tetradecanoyl-sn-glycerol 3-phosphate + H2O -> Glycerol 3-phosphate + 2 H+ + Tetradecanoate (n-C14:0)  (cytosol)

73. 2-acyl-glycerophospho-glycerol acyltransferase (n-C14:0)
   2-Acyl-sn-glycero-3-phosphoglycerol (n-C14:0) + ATP + Tetradecanoate (n-C14:0) -> AMP + Phosphatidylglycerol (ditetradecanoyl, n-C14:0) + Diphosphate  (cytosol)
   Genes: SALWKB2_RS01510 [WP_025329926_1] or WP_025330634.1

74. Lysophospholipase L2 (2-acylglycerophosphotidate, n-C14:1), EC 3.1.1.5
   2-tetradec-7-enoyl-sn-glycerol 3-phosphate + H2O -> Glycerol 3-phosphate + 2 H+ + Tetradecenoate (n-C14:1)  (cytosol)

75. 2-acyl-glycerophospho-ethanolamine acyltransferase (n-C14:1)
   2-Acyl-sn-glycero-3-phosphoethanolamine (n-C14:1) + ATP + Tetradecenoate (n-C14:1) -> AMP + Phosphatidylethanolamine (ditetradec-7-enoyl, n-C14:1) + Diphosphate  (cytosol)
   Genes: SALWKB2_RS01510 [WP_025329926_1] or WP_025330634.1

76. Lysophospholipase L2 (2-acylglycerophosphotidate, n-C16:0), EC 3.1.1.5
   2-hexadecanoyl-sn-glycerol 3-phosphate + H2O -> Glycerol 3-phosphate + 2 H+ + Hexadecanoate (n-C16:0)  (cytosol)

77. Lysophospholipase L2 (2-acylglycerophosphotidate, n-C16:1)
   2-hexadec-9-enoyl-sn-glycerol 3-phosphate + H2O -> Glycerol 3-phosphate + 2 H+ + Hexadecenoate (n-C16:1)  (cytosol)

78. Lysophospholipase L2 (2-acylglycerophosphotidate, n-C18:1)
   2-octadec-11-enoyl-sn-glycerol 3-phosphate + H2O -> Glycerol 3-phosphate + 2 H+ + Octadecenoate (n-C18:1)  (cytosol)

79. Lysophospholipase L2 (2-acylglycerophosphoethanolamine, n-C16:0), EC 3.1.1.5
   2-Acyl-sn-glycero-3-phosphoethanolamine (n-C16:0) + H2O -> Sn-Glycero-3-phosphoethanolamine + H+ + Hexadecanoate (n-C16:0)  (cytosol)
   Genes: SALWKB2_RS01505 [WP_025329925_1]

80. Glycerophosphodiester phosphodiesterase (Glycerophosphoethanolamine), EC 3.1.4.46
   Sn-Glycero-3-phosphoethanolamine + H2O -> Ethanolamine + Glycerol 3-phosphate + H+  (cytosol)

81. Lysophospholipase L2 (2-acylglycerophosphoethanolamine, n-C18:0), EC 3.1.1.5
   2-Acyl-sn-glycero-3-phosphoethanolamine (n-C18:0) + H2O -> Sn-Glycero-3-phosphoethanolamine + H+ + Octadecanoate (n-C18:0)  (cytosol)
   Genes: SALWKB2_RS01505 [WP_025329925_1]

82. Phosphatidylglycerol phosphate phosphatase (periplasm, n-C14:0), EC 3.1.3.27
   H2O + Phosphatidylglycerophosphate (didodecanoyl, n-C12:0) -> Phosphatidylglycerol (didodecanoyl, n-C12:0) + Phosphate  (periplasm)
   Genes: WP_080690421.1

83. Cardiolipin synthase (periplasmic, n-C12:0)
   2 Phosphatidylglycerol (didodecanoyl, n-C12:0) <-> Cardiolipin (tetradodecanoyl, n-C12:0) + Glycerol  (periplasm)
   Genes: SALWKB2_RS05555 [WP_025330689_1] or cls [WP_025331025_1]

84. Cardiolipin hydrolase (periplasm, n-C12:0)
   Cardiolipin (tetradodecanoyl, n-C12:0) + H2O -> H+ + 1,2-didodecanoyl-sn-glycerol 3-phosphate + Phosphatidylglycerol (didodecanoyl, n-C12:0)  (periplasm)

85. Phosphatidate phosphatase (periplasmic, n-C12:0)
   H2O + 1,2-didodecanoyl-sn-glycerol 3-phosphate -> 1,2-Diacyl-sn-glycerol (didodecanoyl, n-C12:0) + Phosphate  (periplasm)

86. Phospholipase A1 (phosphatidate, n-C12:0) (periplasm), EC 3.1.1.32
   H2O + 1,2-didodecanoyl-sn-glycerol 3-phosphate -> 2-dodecanoyl-sn-glycerol 3-phosphate + Dodecanoate (n-C12:0)  (periplasm)

87. Cardiolipin synthase (periplasmic, n-C14:0)
   2 Phosphatidylglycerol (ditetradecanoyl, n-C14:0) <-> Cardiolipin (tetratetradecanoyl, n-C14:0) + Glycerol  (periplasm)
   Genes: SALWKB2_RS05555 [WP_025330689_1] or cls [WP_025331025_1]

88. Cardiolipin hydrolase (periplasm, n-C14:0)
   Cardiolipin (tetratetradecanoyl, n-C14:0) + H2O -> H+ + 1,2-ditetradecanoyl-sn-glycerol 3-phosphate + Phosphatidylglycerol (ditetradecanoyl, n-C14:0)  (periplasm)

89. Phosphatidate phosphatase (periplasmic, n-C14:0)
   H2O + 1,2-ditetradecanoyl-sn-glycerol 3-phosphate -> 1,2-Diacyl-sn-glycerol (ditetradecanoyl, n-C14:0) + Phosphate  (periplasm)

90. Phospholipase A1 (phosphatidate, n-C14:0) (periplasm), EC 3.1.1.32
   H2O + 1,2-ditetradecanoyl-sn-glycerol 3-phosphate -> 2-tetradecanoyl-sn-glycerol 3-phosphate + Tetradecanoate (n-C14:0)  (periplasm)

91. Phospholipase A1 (phosphatidylglycerol, n-C14:0) (periplasm)
   H2O + Phosphatidylglycerol (ditetradecanoyl, n-C14:0) -> 2-Acyl-sn-glycero-3-phosphoglycerol (n-C14:0) + H+ + Tetradecanoate (n-C14:0)  (periplasm)

92. Cardiolipin synthase (periplasmic, n-C14:1)
   2 Phosphatidylglycerol (ditetradec-7-enoyl, n-C14:1) <-> Cardiolipin (tetratetradec-7-enoyl, n-C14:1) + Glycerol  (periplasm)
   Genes: SALWKB2_RS05555 [WP_025330689_1] or cls [WP_025331025_1]

93. Cardiolipin hydrolase (periplasm, n-C14:1)
   Cardiolipin (tetratetradec-7-enoyl, n-C14:1) + H2O -> H+ + 1,2-ditetradec-7-enoyl-sn-glycerol 3-phosphate + Phosphatidylglycerol (ditetradec-7-enoyl, n-C14:1)  (periplasm)

94. Phosphatidate phosphatase (periplasmic, n-C14:1)
   H2O + 1,2-ditetradec-7-enoyl-sn-glycerol 3-phosphate -> 1,2-Diacyl-sn-glycerol (ditetradec-7-enoyl, n-C14:1) + Phosphate  (periplasm)

95. Phospholipase A1 (phosphatidate, n-C14:1) (periplasm), EC 3.1.1.32
   H2O + 1,2-ditetradec-7-enoyl-sn-glycerol 3-phosphate -> 2-tetradec-7-enoyl-sn-glycerol 3-phosphate + Tetradecenoate (n-C14:1)  (periplasm)

96. Cardiolipin synthase (periplasmic, n-C16:0)
   2 Phosphatidylglycerol (dihexadecanoyl, n-C16:0) <-> Cardiolipin (tetrahexadecanoyl, n-C16:0) + Glycerol  (periplasm)
   Genes: SALWKB2_RS05555 [WP_025330689_1] or cls [WP_025331025_1]

97. Cardiolipin hydrolase (periplasm, n-C16:0)
   Cardiolipin (tetrahexadecanoyl, n-C16:0) + H2O -> H+ + 1,2-dihexadecanoyl-sn-glycerol 3-phosphate + Phosphatidylglycerol (dihexadecanoyl, n-C16:0)  (periplasm)

98. Phosphatidate phosphatase (periplasmic, n-C16:0), EC 3.1.3.4
   H2O + 1,2-dihexadecanoyl-sn-glycerol 3-phosphate -> 1,2-Diacyl-sn-glycerol (dihexadecanoyl, n-C16:0) + Phosphate  (periplasm)

99. Phospholipase A1 (phosphatidate, n-C16:0) (periplasm), EC 3.1.1.32
   H2O + 1,2-dihexadecanoyl-sn-glycerol 3-phosphate -> 2-hexadecanoyl-sn-glycerol 3-phosphate + Hexadecanoate (n-C16:0)  (periplasm)

100. Cardiolipin synthase (periplasmic, n-C16:1)
   2 Phosphatidylglycerol (dihexadec-9-enoyl, n-C16:1) <-> Cardiolipin (tetrahexadec-9-enoyl, n-C16:1) + Glycerol  (periplasm)
   Genes: SALWKB2_RS05555 [WP_025330689_1] or cls [WP_025331025_1]

101. Cardiolipin hydrolase (periplasm, n-C16:1)
   Cardiolipin (tetrahexadec-9-enoyl, n-C16:1) + H2O -> H+ + 1,2-dihexadec-9-enoyl-sn-glycerol 3-phosphate + Phosphatidylglycerol (dihexadec-9-enoyl, n-C16:1)  (periplasm)

102. Phosphatidate phosphatase (periplasmic, n-C16:1)
   H2O + 1,2-dihexadec-9-enoyl-sn-glycerol 3-phosphate -> 1,2-Diacyl-sn-glycerol (dihexadec-9-enoyl, n-C16:1) + Phosphate  (periplasm)

103. Phospholipase A1 (phosphatidate, n-C16:1) (periplasm)
   H2O + 1,2-dihexadec-9-enoyl-sn-glycerol 3-phosphate -> 2-hexadec-9-enoyl-sn-glycerol 3-phosphate + Hexadecenoate (n-C16:1)  (periplasm)

104. Cardiolipin synthase (periplasmic, n-C18:0)
   2 Phosphatidylglycerol (dioctadecanoyl, n-C18:0) <-> Cardiolipin (tetraoctadecanoyl, n-C18:0) + Glycerol  (periplasm)
   Genes: SALWKB2_RS05555 [WP_025330689_1] or cls [WP_025331025_1]

105. Cardiolipin hydrolase (periplasm, n-C18:0)
   Cardiolipin (tetraoctadecanoyl, n-C18:0) + H2O -> H+ + 1,2-dioctadecanoyl-sn-glycerol 3-phosphate + Phosphatidylglycerol (dioctadecanoyl, n-C18:0)  (periplasm)

106. Phosphatidate phosphatase (periplasmic, n-C18:0)
   H2O + 1,2-dioctadecanoyl-sn-glycerol 3-phosphate -> 1,2-Diacyl-sn-glycerol (dioctadecanoyl, n-C18:0) + Phosphate  (periplasm)

107. Cardiolipin synthase (periplasmic, n-C18:1)
   2 Phosphatidylglycerol (dioctadec-11-enoyl, n-C18:1) <-> Cardiolipin (tetraoctadec-11-enoyl, n-C18:1) + Glycerol  (periplasm)
   Genes: SALWKB2_RS05555 [WP_025330689_1] or cls [WP_025331025_1]

108. Cardiolipin hydrolase (periplasm, n-C18:1)
   Cardiolipin (tetraoctadec-11-enoyl, n-C18:1) + H2O -> H+ + 1,2-dioctadec-11-enoyl-sn-glycerol 3-phosphate + Phosphatidylglycerol (dioctadec-11-enoyl, n-C18:1)  (periplasm)

109. Phosphatidate phosphatase (periplasmic, n-C18:1)
   H2O + 1,2-dioctadec-11-enoyl-sn-glycerol 3-phosphate -> 1,2-Diacyl-sn-glycerol (dioctadec-11-enoyl, n-C18:1) + Phosphate  (periplasm)

110. Phospholipase A1 (phosphatidate, n-C18:1) (periplasm)
   H2O + 1,2-dioctadec-11-enoyl-sn-glycerol 3-phosphate -> 2-octadec-11-enoyl-sn-glycerol 3-phosphate + Octadecenoate (n-C18:1)  (periplasm)

111. Phosphatidylglycerol phosphate phosphatase (periplasm, n-C14:0)
   H2O + Phosphatidylglycerophosphate (ditetradecanoyl, n-C14:0) -> Phosphatidylglycerol (ditetradecanoyl, n-C14:0) + Phosphate  (periplasm)

112. Phosphatidylglycerol phosphate phosphatase (periplasm, n-C14:1)
   H2O + Phosphatidylglycerophosphate (ditetradec-7-enoyl, n-C14:1) -> Phosphatidylglycerol (ditetradec-7-enoyl, n-C14:1) + Phosphate  (periplasm)

113. Phosphatidylglycerol phosphate phosphatase (periplasm, n-C16:0), EC 3.1.3.27
   H2O + Phosphatidylglycerophosphate (dihexadecanoyl, n-C16:0) -> Phosphatidylglycerol (dihexadecanoyl, n-C16:0) + Phosphate  (periplasm)
   Genes: WP_080690421.1

114. Phosphatidylglycerol phosphate phosphatase (periplasm, n-C16:1), EC 3.1.3.27
   H2O + Phosphatidylglycerophosphate (dihexadec-9-enoyl, n-C16:1) -> Phosphatidylglycerol (dihexadec-9-enoyl, n-C16:1) + Phosphate  (periplasm)
   Genes: WP_080690421.1

115. Phosphatidylglycerol phosphate phosphatase (periplasm, n-C18:0), EC 3.1.3.27
   H2O + Phosphatidylglycerophosphate (dioctadecanoyl, n-C18:0) -> Phosphatidylglycerol (dioctadecanoyl, n-C18:0) + Phosphate  (periplasm)
   Genes: WP_080690421.1

116. Phosphatidylglycerol phosphate phosphatase (periplasm, n-C18:1), EC 3.1.3.27
   H2O + Phosphatidylglycerophosphate (dioctadec-11-enoyl, n-C18:1) -> Phosphatidylglycerol (dioctadec-11-enoyl, n-C18:1) + Phosphate  (periplasm)
   Genes: WP_080690421.1

117. Phospholipase A1 (phosphatidylethanolamine, n-C12:0) (periplasm)
   H2O + Phosphatidylethanolamine (didodecanoyl, n-C12:0) -> 2-Acyl-sn-glycero-3-phosphoethanolamine (n-C12:0) + Dodecanoate (n-C12:0) + H+  (periplasm)

118. Phospholipase A1 (phosphatidylethanolamine, n-C14:1) (periplasm)
   H2O + Phosphatidylethanolamine (ditetradec-7-enoyl, n-C14:1) -> 2-Acyl-sn-glycero-3-phosphoethanolamine (n-C14:1) + H+ + Tetradecenoate (n-C14:1)  (periplasm)

119. Phospholipase A1 (phosphatidylethanolamine, n-C16:0) (periplasm), EC 3.1.1.32
   H2O + Phosphatidylethanolamine (dihexadecanoyl, n-C16:0) -> 2-Acyl-sn-glycero-3-phosphoethanolamine (n-C16:0) + H+ + Hexadecanoate (n-C16:0)  (periplasm)

120. Phospholipase A1 (phosphatidylethanolamine, n-C18:0) (periplasm), EC 3.1.1.32
   H2O + Phosphatidylethanolamine (dioctadecanoyl, n-C18:0) -> 2-Acyl-sn-glycero-3-phosphoethanolamine (n-C18:0) + H+ + Octadecanoate (n-C18:0)  (periplasm)

121. Phospholipase A2 (phosphatidylethanolamine, n-C12:0) (periplasm)
   H2O + Phosphatidylethanolamine (didodecanoyl, n-C12:0) -> 1-Acyl-sn-glycero-3-phosphoethanolamine (n-C12:0) + Dodecanoate (n-C12:0) + H+  (periplasm)

122. Lysophospholipase L1 (2-acylglycerophosphoethanolamine, n-C12:0) (periplasm)
   1-Acyl-sn-glycero-3-phosphoethanolamine (n-C12:0) + H2O -> Dodecanoate (n-C12:0) + Sn-Glycero-3-phosphoethanolamine + H+  (periplasm)

123. Phospholipase A2 (phosphatidylethanolamine, n-C14:0) (periplasm)
   H2O + Phosphatidylethanolamine (ditetradecanoyl, n-C14:0) -> 1-Acyl-sn-glycero-3-phosphoethanolamine (n-C14:0) + H+ + Tetradecanoate (n-C14:0)  (periplasm)

124. Lysophospholipase L1 (2-acylglycerophosphoethanolamine, n-C14:0) (periplasm)
   1-Acyl-sn-glycero-3-phosphoethanolamine (n-C14:0) + H2O -> Sn-Glycero-3-phosphoethanolamine + H+ + Tetradecanoate (n-C14:0)  (periplasm)

Genes: SALWKB2_RS01510, WP_025330634.1, plsX, acpP, WP_080690426.1, SALWKB2_RS03785, SALWKB2_RS05015, plsY, SALWKB2_RS05555, cls, SALWKB2_RS07035, SALWKB2_RS00215, SALWKB2_RS01515, SALWKB2_RS09240, SALWKB2_RS01505, WP_080690421.1, pgsA, SALWKB2_RS08515, pssA

Subsystem: Glycerophospholipid metabolism